A KEGG organism pathway
Organism: Sulfitobacter dubius (Prokaryotes > Bacteria > Alphaproteobacteria > Sulfitobacter)
The steps and any description are KEGG's general ones. This genome's genes are matched to them by orthology.
Only part of this genome's gene assignments is listed here.

[Genes]
ligA (R1T39_04110): DNA ligase (NAD+) [K01972; EC 6.5.1.2]
dnaG (R1T39_00350): DNA primase [K02316; EC 2.7.7.101]
polA (R1T39_09860): DNA polymerase I [K02335; EC 2.7.7.7]
dnaE (R1T39_13805): DNA polymerase III subunit alpha [K02337; EC 2.7.7.7]
dnaN (R1T39_10415): DNA polymerase III subunit beta [K02338; EC 2.7.7.7]
R1T39_02735: DNA polymerase III subunit chi [K02339; EC 2.7.7.7]
R1T39_01130: DNA polymerase III subunit delta' [K02341; EC 2.7.7.7]
dnaQ (R1T39_10790): DNA polymerase III subunit epsilon [K02342; EC 2.7.7.7]
R1T39_04230: single-stranded DNA-binding protein [K03111]
rnhA (R1T39_09585): ribonuclease HI [K03469; EC 3.1.26.4]

Name of this pathway: DNA replication - Sulfitobacter dubius
KEGG pathway sdub03030
Class: Genetic Information Processing > Replication and repair
